A KEGG organism pathway
Organism: Brevibacillus laterosporus (Prokaryotes > Bacteria > Bacilli > Brevibacillus)
Projected from a reference pathway through KEGG orthologs, so not all of it need apply to this organism.

Reactions:
* UDP-glucose => UDP-glucuronate. UDP-glucose + H2O + 2 NAD+ <=> UDP-glucuronate + 2 NADH + 2 H+ (R00286, EC 1.1.1.22). Catalysed by UDPglucose 6-dehydrogenase: BRLA_c019790.
* Ascorbate => L-Ascorbate 6-phosphate. Protein N(pi)-phospho-L-histidine + Ascorbate <=> Protein histidine + L-Ascorbate 6-phosphate (R07671, EC 2.7.1.194). Catalysed by ascorbate PTS system EIIA or EIIAB component: BRLA_c008590; ascorbate PTS system EIIB component: BRLA_c008600; ascorbate PTS system EIIC component: ulaA (BRLA_c008610).
* D-Glucuronolactone <=> D-Glucarate. D-Glucuronolactone + NAD+ + 2 H2O <=> D-Glucarate + NADH + H+ (R02957, EC 1.2.1.3). Catalysed by aldehyde dehydrogenase (NAD+): BRLA_c045100.
* 2,5-Dioxopentanoate <=> 2-Oxoglutarate. 2,5-Dioxopentanoate + NADP+ + H2O <=> 2-Oxoglutarate + NADPH + H+ (R00264, EC 1.2.1.3). Catalysed by aldehyde dehydrogenase (NAD+): BRLA_c045100.
* D-Galactaro-1,4-lactone <=> 5-Dehydro-4-deoxy-D-glucarate (R10847, EC 5.5.1.27). Catalysed by D-galactarolactone cycloisomerase: yitF (BRLA_c034680).

The pathway described above: Ascorbate and aldarate metabolism - Brevibacillus laterosporus
KEGG pathway blr00053
Class: Metabolism > Carbohydrate metabolism
